Organism: Phyllostachys edulis
Source: MapMan bin assignment (PLAZA 5.0)

Genes assigned to this bin (3):
- PH02Gene08305
- PH02Gene06577
- PH02Gene38414

MapMan bin: RNA processing > RNA 3'-end processing > mRNA polyadenylation > Cleavage and Polyadenylation Specificity Factor (CPSF) complex > component Symplekin/Pta1
Identifier: 16.3.1.2.9
Parent bin: RNA processing > RNA 3'-end processing > mRNA polyadenylation > Cleavage and Polyadenylation Specificity Factor (CPSF) complex
